# Chloroalkane and chloroalkene degradation - Pseudolysobacter antarcticus
KEGG pathway xbc00625
Organism: Pseudolysobacter antarcticus (Prokaryotes > Bacteria > other Gammaproteobacteria > Pseudolysobacter)
Projected from a reference pathway through KEGG orthologs, so not all of it need apply to this organism.
Only part of this genome's gene assignments is listed here.
Class: Metabolism > Xenobiotics biodegradation and metabolism

## Reactions
  trans-3-Chloro-2-propene-1-ol => trans-3-Chloroallyl aldehyde. trans-3-Chloro-2-propene-1-ol + NAD+ <=> trans-3-Chloroallyl aldehyde + NADH + H+ (R05233, EC 1.1.1.1). Catalysed by S-(hydroxymethyl)glutathione dehydrogenase / alcohol dehydrogenase: ELE36_15215.
  cis-3-Chloro-2-propene-1-ol => cis-3-Chloroallyl aldehyde. cis-3-Chloro-2-propene-1-ol + NAD+ <=> cis-3-Chloroallyl aldehyde + NADH + H+ (R05234, EC 1.1.1.1). Catalysed by S-(hydroxymethyl)glutathione dehydrogenase / alcohol dehydrogenase: ELE36_15215.
